# Cell cycle organisation > cytokinesis > preprophase microtubule organization > TON1-TRM-PP2A (TTP) preprophase band formation complex > component TON1

Organism: Chara braunii
Source: MapMan bin assignment (PLAZA 5.0)

Genes assigned to this bin (2):
- CBR_g10977
- CBR_g37750

Identifier: 13.4.1.2.1
Parent bin: Cell cycle organisation > cytokinesis > preprophase microtubule organization > TON1-TRM-PP2A (TTP) preprophase band formation complex
